# Propanoate metabolism - Psychrobacter sp. DAB_AL43B
KEGG pathway psyc00640
Organism: Psychrobacter sp. DAB_AL43B (Prokaryotes > Bacteria > other Gammaproteobacteria > Psychrobacter)
Derived from the reference map by orthology, which does not show that the pathway is active here.
Class: Metabolism > Carbohydrate metabolism

[Methylcitrate cycle (module M00982, complete in this genome)]
1) Oxaloacetate + Propanoyl-CoA <=> 2-Methylcitrate. 2-Methylcitrate + CoA <=> Propanoyl-CoA + Oxaloacetate + H2O (R00931, EC 2.3.3.5). Catalysed by 2-methylcitrate synthase: prpC (DABAL43B_1464).
2) 2-Methylcitrate => 2-Methyl-trans-aconitate. 2-Methylcitrate <=> 2-Methyl-trans-aconitate + H2O (R11263, EC 4.2.1.117). Catalysed by 2-methylcitrate dehydratase (2-methyl-trans-aconitate forming): acnA1 (DABAL43B_1466).
3) 2-Methyl-trans-aconitate <=> (Z)-But-2-ene-1,2,3-tricarboxylate (R11264, EC 5.3.3.-). Catalysed by 2-methylaconitate isomerase: prpF (DABAL43B_1469).
  Alternative to steps 2-3: 2-Methylcitrate => (Z)-But-2-ene-1,2,3-tricarboxylate. 2-Methylcitrate <=> (Z)-But-2-ene-1,2,3-tricarboxylate + H2O (R04424, EC 4.2.1.79). Catalysed by 2-methylcitrate dehydratase: prpD (DABAL43B_1473).
4) (Z)-But-2-ene-1,2,3-tricarboxylate <=> (2S,3R)-3-Hydroxybutane-1,2,3-tricarboxylate. (2S,3R)-3-Hydroxybutane-1,2,3-tricarboxylate <=> (Z)-But-2-ene-1,2,3-tricarboxylate + H2O (R04425, EC 4.2.1.99). Catalysed by aconitate hydratase 2 / 2-methylisocitrate dehydratase: acnB (DABAL43B_0906); aconitate hydratase A / 2-methylisocitrate dehydratase: acnA3 (DABAL43B_2692).
5) (2S,3R)-3-Hydroxybutane-1,2,3-tricarboxylate <=> Succinate. (2S,3R)-3-Hydroxybutane-1,2,3-tricarboxylate <=> Pyruvate + Succinate (R00409, EC 4.1.3.30). Catalysed by isocitrate/methylisocitrate lyase: aceA (DABAL43B_2138); methylisocitrate lyase: prpB (DABAL43B_1463).
6) Succinate => Fumarate. Quinone + Succinate <=> Hydroquinone + Fumarate (R02164, EC 1.3.5.1). Catalysed by succinate dehydrogenase flavoprotein subunit: sdhA (DABAL43B_0120); succinate dehydrogenase iron-sulfur subunit: sdhB1 (DABAL43B_0121), sdhB3 (DABAL43B_1149); succinate dehydrogenase cytochrome b subunit: sdhC (DABAL43B_0118); succinate dehydrogenase membrane anchor subunit: sdhD (DABAL43B_0119).
7) Fumarate => (S)-Malate. (S)-Malate <=> Fumarate + H2O (R01082, EC 4.2.1.2). Catalysed by fumarate hydratase, class II: fumC (DABAL43B_2175).
8) (S)-Malate => Oxaloacetate. (S)-Malate + NAD+ <=> Oxaloacetate + NADH + H+ (R00342, EC 1.1.1.37). Catalysed by malate dehydrogenase: mdh (DABAL43B_2341).

[Further reactions]
  Propenoyl-CoA <=> 3-Hydroxypropionyl-CoA. 3-Hydroxypropionyl-CoA <=> Propenoyl-CoA + H2O (R03045, EC 4.2.1.17). Catalysed by 3-hydroxyacyl-CoA dehydrogenase / enoyl-CoA hydratase / 3-hydroxybutyryl-CoA epimerase: DABAL43B_1139, fadB1 (DABAL43B_1517); 3-hydroxyacyl-CoA dehydrogenase / enoyl-CoA hydratase / 3-hydroxybutyryl-CoA epimerase / enoyl-CoA isomerase: fadB3 (DABAL43B_2537).
  3-Oxopropanoate => Acetyl-CoA. 3-Oxopropanoate + CoA + NAD+ <=> Acetyl-CoA + CO2 + NADH + H+ (R00705, EC 1.2.1.18, 1.2.1.27). Catalysed by malonate-semialdehyde dehydrogenase (acetylating) / methylmalonate-semialdehyde dehydrogenase: mmsA1 (DABAL43B_1219).
  3-Oxopropanoate => Acetyl-CoA. 3-Oxopropanoate + CoA + NADP+ <=> Acetyl-CoA + CO2 + NADPH + H+ (R00706, EC 1.2.1.18). Catalysed by malonate-semialdehyde dehydrogenase (acetylating) / methylmalonate-semialdehyde dehydrogenase: mmsA1.
  Propanoyl-CoA <=> Propionyladenylate. Propionyladenylate + CoA <=> AMP + Propanoyl-CoA (R00926, EC 6.2.1.1, 6.2.1.17). Catalysed by acetyl-CoA synthetase: acsA (DABAL43B_0246), DABAL43B_1000; propionyl-CoA synthetase: prpE (DABAL43B_1218).
  Propionyladenylate <=> Propanoate. ATP + Propanoate <=> Diphosphate + Propionyladenylate (R01354, EC 6.2.1.1, 6.2.1.17). Catalysed by acetyl-CoA synthetase: acsA, DABAL43B_1000; propionyl-CoA synthetase: prpE.
  Propanoyl phosphate <=> Propanoyl-CoA. Propanoyl-CoA + Orthophosphate <=> Propanoyl phosphate + CoA (R00921, EC 2.3.1.8). Catalysed by phosphate acetyltransferase: pta (DABAL43B_0264).
  Enzyme N6-(dihydrolipoyl)lysine => Enzyme N6-(lipoyl)lysine. Enzyme N6-(dihydrolipoyl)lysine + NAD+ <=> Enzyme N6-(lipoyl)lysine + NADH + H+ (R07618, EC 1.8.1.4). Catalysed by dihydrolipoyl dehydrogenase: lpd (DABAL43B_0124), DABAL43B_0930.
  Propanoate <=> Propanoyl phosphate. ATP + Propanoate <=> ADP + Propanoyl phosphate (R01353, EC 2.7.2.1). Catalysed by acetate kinase: ackA (DABAL43B_0265).
  Propenoyl-CoA => Propanoyl-CoA. Propanoyl-CoA + NADP+ <=> Propenoyl-CoA + NADPH + H+ (R00919, EC 1.3.1.-). Catalysed by acrylyl-CoA reductase (NADPH): DABAL43B_0018, DABAL43B_1542.
  Acetyl-CoA => Malonyl-CoA. ATP + Acetyl-CoA + HCO3- <=> ADP + Orthophosphate + Malonyl-CoA (R00742, EC 6.4.1.2). Catalysed by acetyl-CoA carboxylase, biotin carboxylase subunit: accC (DABAL43B_1672); acetyl-CoA carboxylase carboxyl transferase subunit alpha: accA (DABAL43B_0198); acetyl-CoA carboxylase carboxyl transferase subunit beta: accD (DABAL43B_0546); acetyl-CoA carboxylase biotin carboxyl carrier protein: accB3 (DABAL43B_1671).
  (S)-Methylmalonate semialdehyde => Propanoyl-CoA. (S)-Methylmalonate semialdehyde + CoA + NAD+ <=> Propanoyl-CoA + CO2 + NADH + H+ (R00935, EC 1.2.1.27). Catalysed by malonate-semialdehyde dehydrogenase (acetylating) / methylmalonate-semialdehyde dehydrogenase: mmsA1.
  Succinate <=> Succinyl-CoA. ATP + Succinate + CoA <=> ADP + Orthophosphate + Succinyl-CoA (R00405, EC 6.2.1.5). Catalysed by succinyl-CoA synthetase alpha subunit: sucD (DABAL43B_0126); succinyl-CoA synthetase beta subunit: sucC (DABAL43B_0125).
  Methylglyoxal => Hydroxyacetone. Methylglyoxal + NADPH + H+ <=> Hydroxyacetone + NADP+ (R02528, EC 1.1.1.-). Catalysed by NADP-dependent alcohol dehydrogenase: DABAL43B_1205.

[Compounds on the reference map, across all species]
Acetyl-CoA; Oxaloacetate; Succinate; Thiamin diphosphate; Malonyl-CoA; Succinyl-CoA; beta-Alanine; Propanoyl-CoA; 2-Oxobutanoate; Glycerone phosphate; Propanoate; (S)-Lactate; 3-Oxopropanoate; (S)-Lactaldehyde; Propanal; Acrylic acid; Methylglyoxal; Propane-1,2-diol; (S)-Methylmalonyl-CoA; Propynoate; Lactoyl-CoA; Propenoyl-CoA; 3-Hydroxypropanoate; (R)-Methylmalonyl-CoA; Methylmalonate; 2-Methylcitrate; beta-Alanyl-CoA; Propanoyl phosphate; (Z)-But-2-ene-1,2,3-tricarboxylate; (2S,3R)-3-Hydroxybutane-1,2,3-tricarboxylate; Hydroxyacetone; 3-Hydroxypropionyl-CoA; Propane-1-ol; Propionyladenylate; 2-Hydroxybutanoic acid; 3-Oxopropionyl-CoA; (S)-Methylmalonate semialdehyde; Enzyme N6-(lipoyl)lysine; Enzyme N6-(dihydrolipoyl)lysine; 2-(alpha-Hydroxypropyl)thiamine diphosphate; Enzyme N6-(S-propyldihydrolipoyl)lysine; 2-Methyl-trans-aconitate

[Modules complete in this genome]
  Methylcitrate cycle (M00982)

[Related pathways]
  Glycolysis / Gluconeogenesis; Citrate cycle (TCA cycle); Glycine, serine and threonine metabolism; Cysteine and methionine metabolism; Valine, leucine and isoleucine degradation; beta-Alanine metabolism; Pyruvate metabolism; C5-Branched dibasic acid metabolism; Pantothenate and CoA biosynthesis
